A KEGG organism pathway
Organism: Pseudochrobactrum algeriensis (Prokaryotes > Bacteria > Alphaproteobacteria > Pseudochrobactrum)
Projected from a reference pathway through KEGG orthologs, so not all of it need apply to this organism.
Only part of this genome's gene assignments is listed here.

Interactions and regulation (reference wiring, genes placed by orthology)
* D-Ribose activates KHQ08_05275 [rbsB].
* Dipeptide activates KHQ08_03855 [dppA]/KHQ08_12430 [dppA].

Genes
* KHQ08_14940: peptidoglycan -binding protein [K02557]
* KHQ08_18105: chemotaxis protein CheB [K03412; EC 3.1.1.61, 3.5.1.44]
* KHQ08_05275: substrate-binding domain-containing protein [K10439]
* KHQ08_03855: ABC transporter substrate-binding protein [K12368]
* KHQ08_12430: ABC transporter substrate-binding protein [K12368]

Name of this pathway: Bacterial chemotaxis - Pseudochrobactrum algeriensis
KEGG pathway pscq02030
Class: Cellular Processes > Cell motility
